Fatty acid biosynthesis in Chitinophaga parva

Class: Lipid metabolism. Proteins placed by automatic annotation (unreviewed entries).

Member: beta-ketoacyl-[acyl-carrier-protein] synthase III (EC 2.3.1.180). Genes: fabH (DCC81_07155, A0A2T7BNH9)
  malonyl-[ACP] + acetyl-CoA + H(+) = 3-oxobutanoyl-[ACP] + CO2 + CoA [RHEA:12080]
Member: 3-oxoacyl-[acyl-carrier-protein] reductase (EC 1.1.1.100). Genes: fabG (DCC81_02150, A0A2T7BQ79)
  a (3R)-hydroxyacyl-[ACP] + NADP(+) = a 3-oxoacyl-[ACP] + NADPH + H(+) [RHEA:17397]
Member: beta-ketoacyl-[acyl-carrier-protein] synthase I (EC 2.3.1.41); beta-ketoacyl-[acyl-carrier-protein] synthase II (EC 2.3.1.179). Genes: fabF (DCC81_05270, A0A2T7BMM9), fabF (DCC81_05730, A0A2T7BMX3), fabF (DCC81_06330, A0A2T7BN82)
  a fatty acyl-[ACP] + malonyl-[ACP] + H(+) = a 3-oxoacyl-[ACP] + holo-[ACP] + CO2 [RHEA:22836]
  (9Z)-hexadecenoyl-[ACP] + malonyl-[ACP] + H(+) = 3-oxo-(11Z)-octadecenoyl-[ACP] + holo-[ACP] + CO2 [RHEA:55040]
Other members. Genes: DCC81_11175 (A0A2T7BF23), acpP (DCC81_05275, A0A2T7BQ82)
